# WRKY65 targets

Organism: Arabidopsis thaliana
Source: PlantRegMap

Targets with a motif in open or footprinted chromatin (464):
AT2G30180, SDH2-3, AT1G78190, AT3G62200, MEE16, AT2G26370, AT1G76970, SAP10, NodGS, AT5G63200, PCB2, LOV1, AT4G33620, SDR5, AT3G29034, ERF53, AT1G69520, AT2G04680, pEARLI4, FUR1, AT3G58200, SUMO3, AT1G13000, FH8, ATSAC1B,
AT2G28770, AT5G51380, PSAD-2, AT5G05400, NCS1, LECRKA4.1, EMB2766, WAKL2, AT4G26550, NIP5;1, OTP86, NIP3;1, MED6, AT5G18360, CNX5, AT3G63360, AT4G27852, AT4G16500, AT3G01730, MPK2, AT4G13130, AT1G05700, PEP7, ALG10, AT1G05575,
AT5G11325, HCF153, AT3G27420, ATMND1, YSL8, AT2G35910, WRKY19, AT5G39770, NAK, AT3G44400, SLAH4, RPM1, AT4G30150, CYP705A8, AT3G50860, AT5G59680, AT5G08310, AT3G56410, AT5G25050, XT2, AT5G07770, CRK26, AT5G25450, AT5G47980, AT4G11630,
AT1G56540, FBW2, AT1G59970, STT3A, ACO2, AT1G70185, DAF1, AT1G33610, AT2G28450, AT5G22840, AT5G40860, CRK34, AT1G30550, AT1G67540, AT4G23515, AT3G47050, ARFD1A, AT1G65483, AT1G66780, TI1, PROT2, NUDX25, MIR157c, CYP704A2, AT1G72060,
AT1G13550, GER1, AT4G32870, AT2G28270, CNGC3, CYP705A6, CK1, AT3G06880, AT2G17760, PIP5K3, CRK10, MEK1, AT4G22630, AT3G15518, EDA8, AT4G22530, CAM3, AT5G44920, AT1G55460, URE, AT2G33910, AT5G23340, AT5G38610, AT2G23200, AT3G62220,
PDE149, GLR1.3, MRPL11, AMY2, ABCG42, UCP3, ckl4, AT3G50845, AT2G30840, BBX13, AT4G13500, AT3G18790, AT1G59570, EMB3147, SIG2, SKS6, AT5G13950, AT1G76120, ATL15, AT4G10500, PDIL1-3, BIA1, AT5G25440, AT3G43890, AT3G14140,
RPL12-C, AT5G50890, AT3G48570, MC2, AT1G05085, PLDGAMMA1, CYCD2;1, ATB' GAMMA, AT1G72950, VSR5, AT5G36925, AT2G46915, AT4G24090, APRL5, MAPKKK14, FLA14, AT1G80510, AT3G23175, AT1G77765, AT1G19390, AT3G22410, UXS6, EP3, AT3G27416, AT3G46480,
HAG2, FRU, EMB3127, AT1G22550, AT4G14805, AT2G46160, AT1G75710, ACX1, AT3G03000, SK1, AT5G41170, AT1G44160, CYP705A12, PUP8, AT1G53633, AT5G58720, AT2G23450, PYD2, PP2C5, AT1G05020, AT2G28970, ATSYTF, AT4G15070, AT3G04854, AT4G16162,
ORP1A, PP2-B6, AT5G59990, AT1G65481, NADP-ME4, AT3G13525, AT3G58610, AT4G26770, AT1G31220, AT2G28460, MEE14, EXO70C2, IDL1, AT1G53330, AT1G34050, AT2G13665, AT4G36105, AT1G69900, AT1G51850, AXR4, FH19, AT3G05390, AT3G54750, GTR2, CYP71B2,
AT1G03030, AT4G20770, LUL3, AT2G39518, AT1G74280, AT3G12650, AT3G62120, IIL1, TRX5, AT3G09480, PHF1, AT1G34750, NPR1, NUDX27, AT2G45500, CYCD3;3, ERO2, AT2G40113, SAE2, WRKY7, AT3G49400, AT1G59740, AT1G10180, IWS1, UPS1,
AT5G62150, AT1G73740, GER2, AT1G12990, NHX4, ALF5, AT1G23840, AT3G09960, AT5G44090, KAC1, AT1G74270, UMAMIT37, AT5G11910, CYP81D3, WAKL6, AT3G51360, AT1G34040, AT3G01740, TT8, AT3G57480, AT3G01920, AT3G52710, sks4, WDR5b, AT4G16563,
AT1G80130, AT5G44585, AT5G07360, AT5G48780, AT3G20380, AT1G10745, AT3G27845, SOG1, CERK1, YSL3, AT1G13470, AT1G16100, AT3G10250, GLP5, Kin3, AT1G65850, NiaP, AT1G61400, AT1G48640, CYP705A33, SULTR1;1, ADR1-L1, AT5G04730, CER2, SCRL21,
VIK, TTL3, AT5G43100, AT5G53050, AT1G22330, AT5G37210, AT5G08450, AT2G19060, AT4G40011, AT5G48770, AT5G08460, ISU1, AT5G44910, RTL1, AT1G02360, AT1G53325, AT5G06190, AT3G28480, AT5G14020, AT1G74780, AT3G15357, DTA4, AT5G19750, AT1G25390, AT5G60760,
U2.2, KAT3, ENGase85A, HAOX1, UGT72B3, mtACP2, AT2G20562, AT5G38210, AT1G63230, AT3G57700, AT4G38820, PnsL2, AT5G44400, MAP65-2, AT1G53635, SRS2, ENT1, ABCI12, AT3G12040, AT5G62420, AT2G04090, AT4G12010, AT1G53350, AT5G36930, AT5G66810,
AT3G57640, AT2G44220, AT5G09630, AT1G59960, CAT2, FKF1, AT4G00955, AT3G26440, WAKL4, SCPL19, AT1G55450, AT2G35810, AT3G25510, AT3G55840, AT5G55610, AT5G42440, MVD1, AT3G55410, AT2G21850, HR3, AT1G77122, AT2G34350, IPK2a, AT1G69980, UPS5,
PROPEP3, AT3G49410, GCS1, CAF1b, WAVH2, PLL2, AT5G57230, AT1G16930, MEE39, OXS3, AT1G59910, CBL7, AT1G52200, AT1G80450, AT1G70810, emb1513, PLL3, EMB3137, IOS1, POLA2, AT1G69450, SUT2, MS2, PRL, AT1G29179,
AT5G43520, AT1G49032, AT3G09490, CAX4, AT5G43440, AT3G04721, AT1G73970, TO1, GAUT6, LOL2, AT5G24040, PPI2, AMT1;1, CAT8, AT5G16210, TPR1, AT3G60180, AT1G63860, RHS19, PDE337, ZIP3, AT2G27590, AT3G51440, GSO1, AT1G65486,
AT5G25920, AT5G39250, AT4G03460, AT1G35250, AT2G42060, AT3G50210, AT3G46600, AT2G03810, AT5G55600, AT1G72200, AT5G66240, ARF1, AT2G21550, AT3G13500, AT3G58600, AT3G62080, DEG10, AT2G37820, AT5G25010, AT5G05230, AT4G24290, PDE334, AT4G32360, AT5G52815, AT1G50180,
UVR8, LYK4, AT2G33390, AT5G55131, BPEp, DFR, NHO1, CAM2, AT2G33950, AT1G10340, NPR4, AT5G18210, AT4G08360, emb2739

Transcription factor gene: AT1G29280
